Organism: Solanum tuberosum
Source: MapMan bin assignment (Mercator4 v7, UniTato)

Genes assigned to this bin (1):
- Soltu.DM.04G028040

MapMan bin: Cellular respiration > oxidative phosphorylation > ATP synthase complex > membrane MF0 subcomplex > component *(24kDa/FAd)
Identifier: 2.4.6.1.10
Parent bin: Cellular respiration > oxidative phosphorylation > ATP synthase complex > membrane MF0 subcomplex
